Pathway: Starch and sucrose metabolism - Borrelia tanukii
KEGG pathway batn00500
Organism: Borrelia tanukii (Prokaryotes > Bacteria > Spirochaetota > Borreliella)
Projected from a reference pathway through KEGG orthologs, so not all of it need apply to this organism.
Only part of this genome's gene assignments is listed here.
Class: Metabolism > Carbohydrate metabolism

## Reactions
- D-Glucose 1-phosphate => UDP-glucose. UTP + D-Glucose 1-phosphate <=> Diphosphate + UDP-glucose (R00289, EC 2.7.7.9). Catalysed by UTP--glucose-1-phosphate uridylyltransferase: QIA26_00530, QIA26_01535.
- Starch => D-Glucose 1-phosphate. Starch + Orthophosphate <=> Amylose + D-Glucose 1-phosphate (R02111, EC 2.4.1.1). Catalysed by 4-alpha-glucanotransferase: malQ (QIA26_01320).
- alpha,alpha-Trehalose => alpha,alpha'-Trehalose 6-phosphate. alpha,alpha-Trehalose + Protein N(pi)-phospho-L-histidine <=> alpha,alpha'-Trehalose 6-phosphate + Protein histidine (R02780, EC 2.7.1.201). Catalysed by sugar PTS system EIIA component: crr (QIA26_03295).
- Cellobiose => 6-Phospho-beta-D-glucosyl-(1,4)-D-glucose. Protein N(pi)-phospho-L-histidine + Cellobiose <=> Protein histidine + 6-Phospho-beta-D-glucosyl-(1,4)-D-glucose (R11172, EC 2.7.1.205). Catalysed by cellobiose PTS system EIIC component: celB (QIA26_00020).
- Maltose => Maltose 6'-phosphate. Protein N(pi)-phospho-L-histidine + Maltose <=> Protein histidine + Maltose 6'-phosphate (R04111, EC 2.7.1.208). Catalysed by sugar PTS system EIIA component: crr; maltose/glucose PTS system EIICB component: QIA26_03765.
- Maltose => D-Glucose + Amylose. Amylose + n D-Glucose <=> n Maltose (R05196, EC 2.4.1.25). Catalysed by 4-alpha-glucanotransferase: malQ.
